Urea degradation in Oceanimonas doudoroffii

Class: Nitrogen metabolism. Proteins placed by automatic annotation (unreviewed entries).

Sub-pathway: CO(2) and NH(3) from urea (urease route)
Step 1 of 1: urease (EC 3.5.1.5). Genes: ureC (B6S08_01950, A0A233RFZ3), ureB (B6S08_01945, A0A233RG04), ureA (B6S08_01940, A0A233RG07)
  urea + 2 H2O + H(+) = hydrogencarbonate + 2 NH4(+) [RHEA:20557]
